starch biosynthesis in Chordaria linearis
Subsystem of 16bestgem Chordaria linearis, a genome-scale metabolic model of Chordaria linearis. It holds 5 reactions and 10 genes.

1. beta-D-Glucose 6-phosphate ketol-isomerase (PGLUCISOM-RXN)
   α-D-glucose 6-phosphate <-> β-D-fructofuranose 6-phosphate  (cytosol)
   Genes: (C_linearis_contig20_5061_1) or (C_linearis_contig2_4957_1) or (C_linearis_contig38_9451_1) or (C_linearis_contig38_9451_1 and C_linearis_contig20_5061_1) or (C_linearis_contig2_4729_1)

2. alpha-D-Glucose 1-phosphate 1,6-phosphomutase (PHOSPHOGLUCMUT-RXN)
   α-D-glucopyranose 1-phosphate <-> D-glucopyranose 6-phosphate  (cytosol)
   Genes: (C_linearis_contig50_11820_1) or (C_linearis_contig27_6724_1) or (C_linearis_contig24_6169_1) or (C_linearis_contig11_1223_1) or (C_linearis_contig2_4729_1)

3. RXN-14372
   α-amylose -> amylopectin  (cytosol)
   Genes: C_linearis_contig11_1375_1

4. ADP-glucose:1,4-alpha-D-glucan 4-alpha-D-glucosyltransferase (GLYCOGENSYN-RXN)
   ADP-α-D-glucose + a (1→4)-α-D-glucan <-> a (1→4)-α-D-glucan + ADP  (cytosol)
   Genes: C_linearis_contig36_9081_1

5. RXN-14371
   a (1→4)-α-D-glucan -> a (1,6)-α-D-glucosyl-(1,4)-α-glucan  (cytosol)
   Genes: C_linearis_contig11_1375_1